XMP biosynthesis via salvage pathway in Paenibacillus antri

Class: Purine metabolism. Proteins placed by automatic annotation (unreviewed entries).

Sub-pathway: XMP from xanthine
Step 1 of 1: xanthine phosphoribosyltransferase (EC 2.4.2.22). Genes: xpt (FE782_00945, A0A5R9GKD8)
  XMP + diphosphate = xanthine + 5-phospho-alpha-D-ribose 1-diphosphate [RHEA:10800]
